DNA replication in Duffyella gerundensis

Class: Genetic information processing. Proteins placed by automatic annotation (unreviewed entries).

Member: ribonucleoside-diphosphate reductase (EC 1.17.4.1). Genes: nrdF (EM595_2749, A0A0U5GPS7), nrdA (EM595_2488, A0A0U5L448), nrdE (EM595_2748, A0A0U5L8D5)
  a 2'-deoxyribonucleoside 5'-diphosphate + [thioredoxin]-disulfide + H2O = a ribonucleoside 5'-diphosphate + [thioredoxin]-dithiol [RHEA:23252]
Other members. Genes: nrdB (EM595_2489, A0A0U5L6D4)
